Pathway: Selenocompound metabolism - Nitratidesulfovibrio liaohensis
KEGG pathway clih00450
Organism: Nitratidesulfovibrio liaohensis (Prokaryotes > Bacteria > Thermodesulfobacteriota > Nitratidesulfovibrio)
The steps and any description are KEGG's general ones. This genome's genes are matched to them by orthology.
Only part of this genome's gene assignments is listed here.
Class: Metabolism > Metabolism of other amino acids

Reactions
* Hydrogen selenide => Selenophosphoric acid. ATP + Hydrogen selenide + H2O <=> AMP + Selenophosphoric acid + Orthophosphate (R03595, EC 2.7.9.3). Catalysed by selenide, water dikinase: selD (KPS_000126).
* L-Seryl-tRNA(Sec) + Selenophosphoric acid => L-Selenocysteinyl-tRNA(Sec). L-Seryl-tRNA(Sec) + Selenophosphoric acid <=> L-Selenocysteinyl-tRNA(Sec) + Orthophosphate (R08219, EC 2.9.1.1). Catalysed by L-seryl-tRNA(Ser) seleniumtransferase: selA (KPS_001588).
* Selenate => Adenylyl selenate. ATP + Selenate <=> Diphosphate + Adenylyl selenate (R04929, EC 2.7.7.4). Catalysed by sulfate adenylyltransferase: sat (KPS_000093).
* L-Selenocystathionine => Selenohomocysteine. L-Selenocystathionine + H2O <=> Selenohomocysteine + Ammonia + Pyruvate (R04941, EC 4.4.1.13). Catalysed by cysteine-S-conjugate beta-lyase: KPS_002067.
* Selenohomocysteine => L-Selenomethionine. Selenohomocysteine + 5-Methyltetrahydropteroyltri-L-glutamate <=> L-Selenomethionine + Tetrahydropteroyltri-L-glutamate (R09365, EC 2.1.1.13, 2.1.1.14). Catalysed by 5-methyltetrahydrofolate--homocysteine methyltransferase: KPS_000594; 5-methyltetrahydropteroyltriglutamate--homocysteine methyltransferase: metE (KPS_002274).
* L-Selenomethionine => Selenomethionyl-tRNA(Met). ATP + L-Selenomethionine + tRNA(Met) <=> AMP + Diphosphate + Selenomethionyl-tRNA(Met) (R04773, EC 6.1.1.10). Catalysed by methionyl-tRNA synthetase: metG (KPS_000948).
